A pathway in Pan troglodytes.

Steps of the pathway:
- (ptr-mir-133a-1 (MIR133A-1), ptr-mir-133a-2 (MIR133A-2), ptr-mir-133b (MIR133B)) leads to miRNA Antagonists; in vitro antisense (HCN2, KCNE1, SRF, PTBP2, HCN4, ERG)
- (ptr-mir-1-2 (MIR1-2), ptr-mir-1-1 (MIR1-1)) leads to miRNA overexpression; in vivo overexpression of miRNA; In vivo expression pattern; miRNA Antagonists (GJA1 (LOC736481), HCN2, HCN4, HDAC4, KCNJ2, KCNQ1, TMSB4X, HAND2, IGF1)

Gene products (18): MIR1-2, LOC736481, HCN2, HCN4, HDAC4, KCNJ2, KCNQ1, TMSB4X, MIR133A-1, MIR133A-2, MIR133B, MIR1-1, HAND2, IGF1, KCNE1, SRF, PTBP2, ERG

This is the pathway: Genes targeted by miRNAs in adipocytes
Pan troglodytes pathway, WikiPathways WP1992
This pathway was inferred from Homo sapiens pathway WP1992.gpml (WP1992_r141765) with a 100.0% conversion rate.
Classified as: regulatory pathway; fat cell

This catalog pathway was created using the database from TarBase with exclusions based on evidence type. This pathway only includes miR targeted genes expressed in adipocyte cells. This pathway is meant for data mapping.

Proteins on this pathway have targeted assays available via the CPTAC Assay Portal.